Glycerolipid metabolism in Bacteroides vulgatus (metagenomic species pangenome msp_0069)
Subsystem of Gut microbiome atlas model msp_0069, a genome-scale metabolic model of Bacteroides vulgatus (metagenomic species pangenome msp_0069). It holds 12 reactions.
The model file names no subsystems; reactions are grouped by the subsystem or pathway that their identifiers have in BiGG, VMH, KEGG or MetaCyc, so a group may be only a fragment of its pathway.

1. Glycerol:NAD+ oxidoreductase, EC 1.1.1.1, 1.1.1.2, 1.1.1.21, 1.1.1.72
   NADH + H+ + D-Glyceraldehyde -> NAD + Glycerol  (cytosol)

2. ATP:glycerol 3-phosphotransferase, EC 2.7.1.30
   ATP + Glycerol -> ADP + Glycerol-3-phosphate  (cytosol)

3. acyl-CoA:sn-glycerol-3-phosphate 1-O-acyltransferase, EC 2.3.1.15
   Glycerol-3-phosphate + Acyl-CoA -> CoA + 1-Acyl-sn-glycerol 3-phosphate  (cytosol)

4. 1-acylglycerol-3-phosphate O-acyltransferase, EC 2.3.1.51
   1-Acyl-sn-glycerol 3-phosphate + Acyl-CoA -> CoA + 1,2-diacyl-sn-glycerol 3-phosphate  (cytosol)

5. Glycerol:NADP+ oxidoreductase, EC 1.1.1.1, 1.1.1.2, 1.1.1.21, 1.1.1.72
   NADPH + H+ + D-Glyceraldehyde -> NADP + Glycerol  (cytosol)

6. D-Glyceraldehyde:NAD+ oxidoreductase, EC 1.2.1.3
   H2O + NAD + D-Glyceraldehyde -> NADH + 2 H+ + Glycerate  (cytosol)

7. Phosphatidylglycerol:membrane-derived-oligosaccharide-D-glucose, EC 2.7.8.20
   Phosphatidylglycerol + Diglucosyl-diacylglycerol <-> 1,2-Diacyl-sn-glycerol + Glycerophosphoglycoglycerolipid  (cytosol)

8. ATP:1,2-diacylglycerol 3-phosphotransferase, EC 2.7.1.107
   ATP + 1,2-Diacyl-sn-glycerol -> ADP + 1,2-diacyl-sn-glycerol 3-phosphate  (cytosol)

9. 1,2-Diacyl-sn-glycerol acylhydrolase, EC 3.1.1.3, 3.1.1.79
   H2O + 1,2-Diacyl-sn-glycerol -> Carboxylic acid + H+ + Glyceride  (cytosol)

10. UDPglucose:1,2-diacylglycerol 3-D-glucosyltransferase, EC 2.4.1.157
   UDP-glucose + 1,2-Diacyl-sn-glycerol <-> UDP + Glcbeta1->3acyl2Gro  (cytosol)

11. UDP-sulfoquinovose:diacylglycerol alpha-D-sulfoquinovosyltransferase, EC 2.4.1.-
   UDP-6-sulfoquinovose + 1,2-Diacyl-sn-glycerol <-> UDP + SQDG  (cytosol)

12. Digalactosyl-diacylglycerol galactohydrolase, EC 3.2.1.22
   H2O + DGDG -> Galactose + MGDG  (cytosol)